A KEGG organism pathway
Organism: Papio anubis (olive baboon) (Eukaryotes > Animals > Mammals > Primates)
The steps and any description are KEGG's general ones. This genome's genes are matched to them by orthology.

[Interactions and regulation (reference wiring, genes placed by orthology)]
TNFRSF1A activates FADD.
FADD activates CASP8.
CASP8 activates CASP7.
BID group (BID, BCL2L11, PMAIP1, BBC3) inhibits BCL2/BCL2L1.
BCL2/BCL2L1 inhibits BAK1.
DIABLO inhibits BIRC2 group (BIRC2, BIRC3, XIAP, BIRC5, 100998457 [XIAP]).
BIRC2 group inhibits CASP9, CASP7 and CASP3.
CASP9 activates CASP7 and CASP3.
HTRA2 inhibits BIRC2 group.
SEPTIN4 inhibits BIRC2 group.
101025906 [CYC] group (101025906 [CYC], 101020480 [CYC], 101021327 [CYC], 101014039 [CYC], 101008579 [CYC], 100997529 [CYC], 101021349 [CYC], 100997503 [CYC], 101019410 [CYC], 103878393 [CYC], 108582823 [CYC], 101014473 [CYC]) activates APAF1.
APAF1 activates CASP9.
MAPK10/MAPK9/MAPK8 indirectly activates APAF1.
BIRC7 inhibits CASP7.
NGFR activates FADD.
BCL2L1 inhibits BAK1.

[Genes]
TNFRSF1A (101013835): tumor necrosis factor receptor superfamily member 1A [K03158]
FADD (101017433): FAS-associated death domain protein [K02373]
CASP8 (101009470): caspase-8 isoform X1 [K04398; EC 3.4.22.61]
CASP7 (100999117): caspase-7 isoform X1 [K04397; EC 3.4.22.60]
CASP3 (101023728): caspase-3 isoform X2 [K02187; EC 3.4.22.56]
BID (101008656): BH3-interacting domain death agonist isoform X1 [K04726]
BCL2L11 (101010652): bcl-2-like protein 11 isoform X1 [K16341]
PMAIP1 (101013691): phorbol-12-myristate-13-acetate-induced protein 1 isoform X2 [K10131]
BBC3 (101021738): bcl-2-binding component 3 isoform X1 [K10132]
BCL2 (101026183): apoptosis regulator Bcl-2 isoform X3 [K02161]
BCL2L1 (101019436): bcl-2-like protein 1 isoform X1 [K04570]
BAK1 (101000115): bcl-2 homologous antagonist/killer isoform X2 [K14021]
101025906: cytochrome c [K08738]
101020480: cytochrome c [K08738]
101021327: cytochrome c [K08738]
101014039: cytochrome c [K08738]
101008579: cytochrome c [K08738]
100997529: cytochrome c [K08738]
101021349: cytochrome c [K08738]
100997503: cytochrome c [K08738]
101019410: cytochrome c [K08738]
103878393: cytochrome c [K08738]
108582823: cytochrome c [K08738]
101014473: cytochrome c [K08738]
APAF1 (101023208): apoptotic protease-activating factor 1 isoform X1 [K02084]
CASP9 (101009907): caspase-9 isoform X1 [K04399; EC 3.4.22.62]
DIABLO (101000195): diablo homolog, mitochondrial isoform X2 [K10522]
HTRA2 (100999628): serine protease HTRA2, mitochondrial isoform X1 [K08669; EC 3.4.21.108]
SEPTIN4 (101015908): septin-4 isoform X2 [K16943]
BIRC2 (101026503): baculoviral IAP repeat-containing protein 2 isoform X2 [K16060]
BIRC3 (100997299): baculoviral IAP repeat-containing protein 3 isoform X1 [K16060]
100998457: LOW QUALITY PROTEIN: baculoviral IAP repeat-containing protein 8 [K04725; EC 2.3.2.27]
XIAP (101022825): E3 ubiquitin-protein ligase XIAP [K04725; EC 2.3.2.27]
BIRC5 (101006161): baculoviral IAP repeat-containing protein 5 [K08731]
MAPK10 (101005010): mitogen-activated protein kinase 10 isoform X3 [K04440; EC 2.7.11.24]
MAPK9 (101022320): mitogen-activated protein kinase 9 isoform X1 [K04440; EC 2.7.11.24]
MAPK8 (101019884): mitogen-activated protein kinase 8 isoform X1 [K04440; EC 2.7.11.24]
BOK (101021674): bcl-2-related ovarian killer protein [K02561]
BIRC7 (101016461): baculoviral IAP repeat-containing protein 7 [K16061]
NGFR (101026165): tumor necrosis factor receptor superfamily member 16 [K02583]
100999381: beclin-2 [K08334]
BECN1 (101012227): beclin-1 isoform X5 [K08334]
BECN2 (116273742): beclin-2 [K08334]
116273743: beclin-2 [K08334]
BIRC6 (100999515): baculoviral IAP repeat-containing protein 6 isoform X1 [K10586; EC 2.3.2.23]

This pathway is Apoptosis - multiple species - Papio anubis (olive baboon).
KEGG pathway panu04215
Class: Cellular Processes > Cell growth and death

Apoptosis is an evolutionarily conserved process used by multicellular organisms to developmentally regulate cell number or to eliminate cells that are potentially detrimental to the organism. The major players are caspases, caspase inhibitors, members of the Bcl-2 family of pro- and anti-apoptotic proteins and adaptors of the Ced-4/APAF-1 type. Mammals, by comparison with Caenorhabditis and Drosophila, exhibit highly complex extrinsic and intrinsic pathways for apoptosis induction. However, recent analyses of whole genome sequences from cnidarians (e.g. Hydra) suggest that the caspase and Bcl-2 families were already highly complex in cnidarians and that Caenorhabditis and Drosophila lost many of the genes involved in apoptosis.

[Related pathways]
Apoptosis
